# Photosynthesis > photophosphorylation > photosystem II > repair and reassembly cycle > assembly factor (LQY1)

Organism: Schrenkiella parvula
Source: MapMan bin assignment (PLAZA 5.0)

Genes assigned to this bin (1):
- Sp5g30800

Identifier: 1.1.1.4.9
Parent bin: Photosynthesis > photophosphorylation > photosystem II > repair and reassembly cycle
